L-isoleucine biosynthesis in Tepidicaulis marinus

Class: Amino-acid biosynthesis. Proteins placed by automatic annotation (unreviewed entries).

Sub-pathway: 2-oxobutanoate from pyruvate
Step 1 of 3: (R)-citramalate synthase (EC 2.3.3.21). Genes: M2A_2338 (A0A081BCS1)
  pyruvate + acetyl-CoA + H2O = (3R)-citramalate + CoA + H(+) [RHEA:19045]

Sub-pathway: L-isoleucine from 2-oxobutanoate
Step 1 of 4: acetolactate synthase (EC 2.2.1.6). Genes: M2A_1332 (A0A081B9W5), M2A_1333 (A0A081B9W6)
  2 pyruvate + H(+) = (2S)-2-acetolactate + CO2 [RHEA:25249]
Step 2 of 4: ketol-acid reductoisomerase (NADP(+)) (EC 1.1.1.86); ketol-acid reductoisomerase [NAD(P)(+)] (EC 1.1.1.383). Genes: ilvC (M2A_1331, A0A081B9W4)
  (2R)-2,3-dihydroxy-3-methylbutanoate + NADP(+) = (2S)-2-acetolactate + NADPH + H(+) [RHEA:22068]
  (2R,3R)-2,3-dihydroxy-3-methylpentanoate + NADP(+) = (S)-2-ethyl-2-hydroxy-3-oxobutanoate + NADPH + H(+) [RHEA:13493]
Step 3 of 4: dihydroxy-acid dehydratase (EC 4.2.1.9). Genes: ilvD (M2A_0506, A0A081B7I9)
  (2R)-2,3-dihydroxy-3-methylbutanoate = 3-methyl-2-oxobutanoate + H2O [RHEA:24809]
  (2R,3R)-2,3-dihydroxy-3-methylpentanoate = (S)-3-methyl-2-oxopentanoate + H2O [RHEA:27694]
Step 3 of 4: dihydroxy-acid dehydratase (EC 4.2.1.9). Genes: ilvD (M2A_1330, A0A081B9W3)
  (2R,3R)-2,3-dihydroxy-3-methylpentanoate = (S)-3-methyl-2-oxopentanoate + H2O [RHEA:27694]
  (2R)-2,3-dihydroxy-3-methylbutanoate = 3-methyl-2-oxobutanoate + H2O [RHEA:24809]
Step 4 of 4: branched-chain-amino-acid transaminase (EC 2.6.1.42). Genes: ilvE (M2A_2464, A0A081BD47)
  L-leucine + 2-oxoglutarate = 4-methyl-2-oxopentanoate + L-glutamate [RHEA:18321]
  L-isoleucine + 2-oxoglutarate = (S)-3-methyl-2-oxopentanoate + L-glutamate [RHEA:24801]
  L-valine + 2-oxoglutarate = 3-methyl-2-oxobutanoate + L-glutamate [RHEA:24813]
